Tryptophan metabolism in Monodelphis domestica
Subsystem of 13616 (GEMsforTrophicLevels), a genome-scale metabolic model of Monodelphis domestica. It holds 19 reactions and 23 genes.

1. HMR_3164, EC 4.2.1.17
   crotonyl-CoA + H2O → (S)-3-hydroxybutyryl-CoA  (mitochondria)
   Genes: EHHADH and ECHS1 and HADHA
   Evidence: PMID 1735445, 8012501, 8188243, 13295248

2. HMR_3166, EC 1.1.1.35, 1.1.1.211
   (S)-3-hydroxybutyryl-CoA + NAD+ → acetoacetyl-CoA + H+ + NADH  (mitochondria)
   Genes: HADHA and HADH and HSD17B10
   Evidence: PMID 10231530, 10329704, 1651711, 1735445, 6773478, 7150615, 8188243, 8687463, 9553139

3. HMR_3885, EC 2.3.1.9
   acetoacetyl-CoA + CoA ⇌ 2 acetyl-CoA  (mitochondria)
   Genes: ACAT1
   Evidence: PMID 10064897, 10806397, 1121274, 11330060, 15733928, 1679347, 16927236, 17236799, 1735445, 1979337, 3194209, 6131897, 6378901, 7911016, 8241273, 3709573

4. HMR_4250
   2-amino-3-carboxymuconate semialdehyde → H+ + H2O + quinolinate  (cytosol)

5. HMR_8091, EC 4.1.1.28
   3-hydroxy-L-kynurenine + H+ → 3-hydroxykynurenamine + CO2  (cytosol)
   Genes: DDC

6. HMR_8092, EC 1.4.3.4
   3-hydroxykynurenamine + O2 → 4,8-dihydroxyquinoline + H+ + H2O2 + NH3  (cytosol)
   Genes: MAOB or ENSMODG00000021093

7. HMR_8563, EC 1.2.1.4, 1.2.1.5
   H2O + indole-3-acetaldehyde + NAD+ → 2 H+ + indoleacetate + NADH  (mitochondria)
   Genes: ENSMODG00000000455 or ALDH7A1 or ALDH2 or ALDH1B1

8. HMR_8564, EC 2.6.1.7
   AKG + kynurenine → 4-(2-aminophenyl)-2,4-dioxobutanoate + glutamate  (cytosol)
   Genes: LOC100031005 or KYAT3 or KYAT1

9. HMR_8565
   4-(2-aminophenyl)-2,4-dioxobutanoate → 4-hydroxy-2-quinolinecarboxylic acid + H2O  (cytosol)

10. HMR_8566, EC 1.14.14.1
   H+ + melatonin + NADPH + O2 → 6-hydroxymelatonin + H2O + NADP+  (cytosol)
   Genes: CYP1B1 or LOC100029908

11. RE2426 (RE2426C), EC 3.4.21.59
   H2O + melatonin ⇌ 6-hydroxymelatonin + 2 H+  (cytosol)
   Evidence: PMID 12044950

12. Kynurenine-Oxoglutarate Transaminase (RE1233M), EC 2.6.1.7
   AKG + kynurenine ⇌ glutamate + H2O + 4-hydroxy-2-quinolinecarboxylic acid  (mitochondria)
   Genes: LOC100031005 or KYAT3
   Evidence: PMID 10756023

13. Kynurenine-Oxoglutarate Transaminase (RE2349M), EC 2.6.1.7
   AKG + 3-hydroxy-L-kynurenine ⇌ glutamate + H2O + xanthurenate  (mitochondria)
   Genes: LOC100031005
   Evidence: PMID 10559215, 8908429

14. Alcohol Dehydrogenase (RE1711M), EC 1.1.1.1
   NADP+ + 5-hydroxytryptophol ⇌ H+ + NADPH + 5-hydroxyindoleacetaldehyde  (mitochondria)
   Genes: ADHFE1
   Evidence: PMID 10336614

15. 5-Hydroxyindoleacetaldehyde:NAD+ Oxidoreductase, Mitochondrial (5HOXINDACTOXm), EC 1.5.1.12
   H2O + NAD+ + 5-hydroxyindoleacetaldehyde → 2 H+ + NADH + 5-hydroxyindoleacetate  (mitochondria)
   Genes: ENSMODG00000000455 or ALDH2 or ALDH4A1 or ALDH1B1
   Evidence: PMID 11306106

16. RE2439 (RE2439C), EC 2.5.1.18
   4 H+ + 3 melatonin + 4 O2- → 3 formyl-N-acetyl-5-methoxykynurenamine + 2 H2O  (cytosol)
   Evidence: PMID 12044950

17. Glutathione Transferase (RE2443M), EC 2.5.1.18
   GSH + 3-hydroxykynurenine-O-beta-D-glucoside ⇌ H2O + glutathionyl-3-hydroxykynurenine glucoside  (mitochondria)
   Genes: LOC103105104 or GSTZ1 or MGST1
   Evidence: PMID 10409626

18. RE2601C, EC 3.4.15.1
   H2O + melatonin ⇌ H+ + melatonin radical  (cytosol)
   Evidence: PMID 12044950

19. RE2746C
   melatonin radical → cyclic-3-hydroxymelatonin + H+  (cytosol)
   Evidence: PMID 12044950

Genes: EHHADH, ECHS1, HADHA, HADH, HSD17B10, ACAT1, DDC, MAOB, ENSMODG00000021093, ENSMODG00000000455, ALDH7A1, ALDH2, ALDH1B1, LOC100031005, KYAT3, KYAT1, CYP1B1, LOC100029908, ALDH4A1, ADHFE1, LOC103105104, GSTZ1, MGST1